N-glycan degradation in Botryobasidium botryosum FD-172 SS1

Class: Glycan metabolism. Proteins placed by automatic annotation (unreviewed entries).

Other members. Genes: BOTBODRAFT_635242 (A0A067M876)
